# Carbapenem biosynthesis - Bacteroides zhangwenhongii
KEGG pathway bza00332
Organism: Bacteroides zhangwenhongii (Prokaryotes > Bacteria > Bacteroidota > Bacteroides)
Projected from a reference pathway through KEGG orthologs, so not all of it need apply to this organism.
Only part of this genome's gene assignments is listed here.
Class: Metabolism > Biosynthesis of other secondary metabolites

Reactions
- L-Glutamate => L-Glutamyl 5-phosphate. ATP + L-Glutamate <=> ADP + L-Glutamyl 5-phosphate (R00239, EC 2.7.2.11). Catalysed by glutamate 5-kinase: proB (ACNOHN_02045).
